A KEGG organism pathway
Organism: Ipomoea triloba (trilobed morning glory) (Eukaryotes > Plants > Eudicots > Morning-glory family)
Derived from the reference map by orthology, which does not show that the pathway is active here.

[Reaction sequence 1 (genes listed for only part of it)]
Step 1: Glycine + NAD+ => ADP-5-ethyl-4-methylthiazole-2-carboxylate. NAD+ + Glycine + [Protein]-L-cysteine <=> ADP-5-ethyl-4-methylthiazole-2-carboxylate + Nicotinamide + [Protein]-dehydroalanine + 3 H2O (R10685, EC 2.4.2.60). Catalysed by cysteine-dependent adenosine diphosphate thiazole synthase: 116005701, 116028414.
Step 2: ADP-5-ethyl-4-methylthiazole-2-carboxylate => 2-(2-Carboxy-4-methylthiazol-5-yl)ethyl phosphate. Reaction R10711. No gene is listed for this step.
Step 3: New starting compound: Aminoimidazole ribotide => 4-Amino-2-methyl-5-(phosphooxymethyl)pyrimidine. Aminoimidazole ribotide + S-Adenosyl-L-methionine <=> 4-Amino-2-methyl-5-(phosphooxymethyl)pyrimidine + 5'-Deoxyadenosine + L-Methionine + Formate + CO (R03472, EC 4.1.99.17). Catalysed by phosphomethylpyrimidine synthase: 116004679.
Step 4: 4-Amino-2-methyl-5-(phosphooxymethyl)pyrimidine => 4-Amino-5-hydroxymethyl-2-methylpyrimidine diphosphate. ATP + 4-Amino-2-methyl-5-(phosphooxymethyl)pyrimidine <=> ADP + 4-Amino-5-hydroxymethyl-2-methylpyrimidine diphosphate (R04509, EC 2.7.4.7). Catalysed by hydroxymethylpyrimidine kinase / phosphomethylpyrimidine kinase / thiamine-phosphate diphosphorylase: 116028654.
Step 5: 4-Amino-5-hydroxymethyl-2-methylpyrimidine diphosphate + 2-(2-Carboxy-4-methylthiazol-5-yl)ethyl phosphate => Thiamin monophosphate. 4-Amino-5-hydroxymethyl-2-methylpyrimidine diphosphate + 2-(2-Carboxy-4-methylthiazol-5-yl)ethyl phosphate <=> Thiamin monophosphate + Diphosphate + CO2 (R10712, EC 2.5.1.3). Catalysed by hydroxymethylpyrimidine kinase / phosphomethylpyrimidine kinase / thiamine-phosphate diphosphorylase: 116028654.
Step 6: Thiamin monophosphate => Thiamine. Thiamin monophosphate + H2O <=> Thiamine + Orthophosphate (R02135, EC 3.1.3.100). Catalysed by ribosome biogenesis GTPase / thiamine phosphate phosphatase: 116030982, 116030983, 116030984; thiamine phosphate phosphatase / amino-HMP aminohydrolase: 116033991, 116009804, 116009805, 116010048, 115997009, 116025266, 115997625.
Step 7: Thiamine => Thiamin diphosphate. ATP + Thiamine <=> AMP + Thiamin diphosphate (R00619, EC 2.7.6.2). Catalysed by thiamine pyrophosphokinase: 116015058, 116016434.

[Reaction sequence 2]
Step 1: 5-(2-Hydroxyethyl)-4-methylthiazole => 4-Methyl-5-(2-phosphooxyethyl)thiazole. ATP + 5-(2-Hydroxyethyl)-4-methylthiazole <=> ADP + 4-Methyl-5-(2-phosphooxyethyl)thiazole (R04448, EC 2.7.1.50). Catalysed by hydroxyethylthiazole kinase: 116017065.
Step 2: New starting compound: 4-Amino-5-hydroxymethyl-2-methylpyrimidine => 4-Amino-2-methyl-5-(phosphooxymethyl)pyrimidine. ATP + 4-Amino-5-hydroxymethyl-2-methylpyrimidine <=> ADP + 4-Amino-2-methyl-5-(phosphooxymethyl)pyrimidine (R03471, EC 2.7.1.49). Catalysed by hydroxymethylpyrimidine kinase / phosphomethylpyrimidine kinase / thiamine-phosphate diphosphorylase: 116028654.
Step 3: 4-Amino-2-methyl-5-(phosphooxymethyl)pyrimidine => 4-Amino-5-hydroxymethyl-2-methylpyrimidine diphosphate. Reaction R04509 (116028654), as in step 4 of reaction sequence 1.
Step 4: 4-Amino-5-hydroxymethyl-2-methylpyrimidine diphosphate + 4-Methyl-5-(2-phosphooxyethyl)thiazole => Thiamin monophosphate. 4-Amino-5-hydroxymethyl-2-methylpyrimidine diphosphate + 4-Methyl-5-(2-phosphooxyethyl)thiazole <=> Diphosphate + Thiamin monophosphate (R03223, EC 2.5.1.3). Catalysed by hydroxymethylpyrimidine kinase / phosphomethylpyrimidine kinase / thiamine-phosphate diphosphorylase: 116028654.

[Further reactions]
Thiamin diphosphate => Thiamin monophosphate. Thiamin diphosphate + H2O <=> Thiamin monophosphate + Orthophosphate (R00615, EC 3.6.1.15, 3.6.1.-). Catalysed by nucleoside-triphosphatase: 116020708; ribosome biogenesis GTPase / thiamine phosphate phosphatase: 116030982, 116030983, 116030984.
Thiamin diphosphate => Thiamin triphosphate. Thiamin diphosphate + ADP <=> Thiamin triphosphate + AMP (R11319, EC 2.7.4.3). Catalysed by adenylate kinase: 116003048, 115996668, 116024642, 116024845, 116013390, 116013556, 116014942.
N-Formyl-4-amino-5-aminomethyl-2-methylpyrimidine => 4-Amino-5-aminomethyl-2-methylpyrimidine. N-Formyl-4-amino-5-aminomethyl-2-methylpyrimidine + H2O <=> 4-Amino-5-aminomethyl-2-methylpyrimidine + Formate (R11313, EC 3.5.1.-). Catalysed by formylaminopyrimidine deformylase / aminopyrimidine aminohydrolase: 115998655, 116014416.
4-Amino-5-aminomethyl-2-methylpyrimidine => 4-Amino-5-hydroxymethyl-2-methylpyrimidine. 4-Amino-5-aminomethyl-2-methylpyrimidine + H2O <=> 4-Amino-5-hydroxymethyl-2-methylpyrimidine + Ammonia (R09993, EC 3.5.99.-). Catalysed by formylaminopyrimidine deformylase / aminopyrimidine aminohydrolase: 115998655, 116014416; thiamine phosphate phosphatase / amino-HMP aminohydrolase: 116033991, 116009804, 116009805, 116010048, 115997009, 116025266, 115997625.
D-Glyceraldehyde 3-phosphate + Pyruvate => 1-Deoxy-D-xylulose 5-phosphate. Pyruvate + D-Glyceraldehyde 3-phosphate <=> 1-Deoxy-D-xylulose 5-phosphate + CO2 (R05636, EC 2.2.1.7). Catalysed by 1-deoxy-D-xylulose-5-phosphate synthase: 116017240, 116005486, 116010426, 115999758, 116028371.
[Enzyme]-cysteine + L-Cysteine => [Enzyme]-S-sulfanylcysteine. [Enzyme]-cysteine + L-Cysteine <=> [Enzyme]-S-sulfanylcysteine + L-Alanine (R07460, EC 2.8.1.7). Catalysed by cysteine desulfurase: 116020121, 116014356.

This pathway is Thiamine metabolism - Ipomoea triloba (trilobed morning glory).
KEGG pathway itr00730
Class: Metabolism > Metabolism of cofactors and vitamins

[Modules complete in this genome]
Thiamine biosynthesis, plants, AIR (+ NAD+) => TMP/thiamine/TPP (M00897)
Thiamine salvage pathway, HMP/HET => TMP (M00899)
